EMBL GEMs Micromonospora pallida DSM 43817: Membrane Metabolism
Organism: Micromonospora pallida DSM 43817
17 reactions and 8 genes.
The model file names no subsystems; reactions are grouped by the subsystem or pathway that their identifiers have in BiGG, VMH, KEGG or MetaCyc, so a group may be only a fragment of its pathway.

reaction | equation | compartment | EC | gene rule | PMID
FASm220 | 3 H+ + (S)-Methylmalonyl-CoA + 2 Nicotinamide adenine dinucleotide phosphate - reduced + Arachidic acid → CO2 + Coenzyme A + H2O + 2 Nicotinamide adenine dinucleotide phosphate + Methyl behenic acid | cytosol | - | WP_091640815.1 | -
FASm240 | 3 H+ + (S)-Methylmalonyl-CoA + 2 Nicotinamide adenine dinucleotide phosphate - reduced + Methyl behenic acid → CO2 + Coenzyme A + H2O + 2 Nicotinamide adenine dinucleotide phosphate + Dimethyl lignoceric acid | cytosol | - | WP_091640815.1 | -
FASm260 | 3 H+ + (S)-Methylmalonyl-CoA + 2 Nicotinamide adenine dinucleotide phosphate - reduced + Dimethyl lignoceric acid → CO2 + Coenzyme A + H2O + 2 Nicotinamide adenine dinucleotide phosphate + Tri-methyl hexacosanoate | cytosol | - | WP_091640815.1 | -
FASm280 | 3 H+ + (S)-Methylmalonyl-CoA + 2 Nicotinamide adenine dinucleotide phosphate - reduced + Tri-methyl hexacosanoate → CO2 + Coenzyme A + H2O + 2 Nicotinamide adenine dinucleotide phosphate + Tetra-methyl octacosanoate | cytosol | - | WP_091640815.1 | -
PDIMAS | 2 H+ + 2 Tetra-methyl octacosanoate + Phthiocerol A → 2 H2O + Phthiocerol dimycocerosate A (Mtb) | cytosol | - | WP_091638517.1 | -
PPDIMAS | 2 H+ + 2 Tetra-methyl octacosanoate + Phenolphtiocerol → 2 H2O + Phenol phthiocerol dimycocerosate (Mtb) | cytosol | - | WP_091638517.1 | -
AACPS11 | 4-Hydroxybenzoate + Acyl carrier protein + ATP → AMP + Diphosphate + 4-hydroxybenzoyl ACP | cytosol | - | - | -
FASPHDCA | 24 H+ + 8 Malonyl-[acyl-carrier protein] + 16 Nicotinamide adenine dinucleotide phosphate - reduced + 4-hydroxybenzoyl ACP → 8 Acyl carrier protein + 8 CO2 + 8 H2O + 16 Nicotinamide adenine dinucleotide phosphate + Phenol palmitic acid ACP | cytosol | - | - | -
ARACHTA | Acyl carrier protein + Arachidyl coenzyme A ⇌ Coenzyme A + Eicosanoyl-ACP (n-C20:0) | cytosol | - | - | -
PREPTHS | 14 H+ + 2 Malonyl-CoA + 2 (S)-Methylmalonyl-CoA + 10 Nicotinamide adenine dinucleotide phosphate - reduced + Eicosanoyl-ACP (n-C20:0) → 2 CO2 + 4 Coenzyme A + 5 H2O + 10 Nicotinamide adenine dinucleotide phosphate + Phthiocerol precursor bound ACP | cytosol | - | WP_091640138.1 and WP_091640832.1 and WP_091640835.1 and WP_091640838.1 and WP_091640840.1 | -
PREPHACPH | H2O + Phthiocerol precursor bound ACP → Acyl carrier protein + H+ + Phthiocerol precursor | cytosol | - | WP_091642610.1 | -
PHTHDLS | H+ + Phthiocerol precursor → CO2 + Phthiodolone | cytosol | - | - | -
PHTHS | S-Adenosyl-L-methionine + Nicotinamide adenine dinucleotide phosphate - reduced + Phthiodolone → S-Adenosyl-L-homocysteine + Nicotinamide adenine dinucleotide phosphate + Phthiocerol A | cytosol | - | - | -
PREPTHS2 | 14 H+ + 2 Malonyl-CoA + 2 (S)-Methylmalonyl-CoA + 10 Nicotinamide adenine dinucleotide phosphate - reduced + Phenol palmitic acid ACP → 2 CO2 + 4 Coenzyme A + 5 H2O + 10 Nicotinamide adenine dinucleotide phosphate + Phenolic phthiocerol precursor bound ACP | cytosol | - | WP_091640138.1 and WP_091640832.1 and WP_091640835.1 and WP_091640838.1 and WP_091640840.1 | -
PREPPACPH | H2O + Phenolic phthiocerol precursor bound ACP → Acyl carrier protein + H+ + Phenolic phthiocerol precursor | cytosol | - | WP_091642610.1 | -
PHTHDLS2 | H+ + Phenolic phthiocerol precursor → CO2 + Phenolic phthiodiolone | cytosol | - | - | -
PHTHS2 | S-Adenosyl-L-methionine + Nicotinamide adenine dinucleotide phosphate - reduced + Phenolic phthiodiolone → S-Adenosyl-L-homocysteine + Nicotinamide adenine dinucleotide phosphate + Phenolphtiocerol | cytosol | - | - | -

Genes: WP_091640815.1, WP_091638517.1, WP_091642610.1, WP_091640138.1, WP_091640832.1, WP_091640835.1, WP_091640838.1, WP_091640840.1